UMP biosynthesis via de novo pathway in Desemzia incerta

Class: Pyrimidine metabolism. Proteins placed by automatic annotation (unreviewed entries).

Sub-pathway: UMP from orotate
Step 1 of 2: orotate phosphoribosyltransferase (EC 2.4.2.10). Genes: pyrE (SAMN04488506_0265, A0A1I5UYV2)
  orotidine 5'-phosphate + diphosphate = orotate + 5-phospho-alpha-D-ribose 1-diphosphate [RHEA:10380]
Step 2 of 2: orotidine-5'-phosphate decarboxylase (EC 4.1.1.23). Genes: pyrF (SAMN04488506_0264, A0A1I5UYU9)
  orotidine 5'-phosphate + H(+) = UMP + CO2 [RHEA:11596]
